# Selenocompound metabolism - Qipengyuania psychrotolerans
KEGG pathway qps00450
Organism: Qipengyuania psychrotolerans (Prokaryotes > Bacteria > Alphaproteobacteria > Qipengyuania)
Genes are placed on KEGG's reference pathway by orthology. The organism may not use every step.
Class: Metabolism > Metabolism of other amino acids

Reactions
* L-Selenocysteine => L-Alanine + Hydrogen selenide. L-Selenocysteine + Reduced acceptor <=> Hydrogen selenide + L-Alanine + Acceptor (R03599, EC 4.4.1.16). Catalysed by cysteine desulfurase / selenocysteine lyase: K3166_12585.
* Selenate => Adenylyl selenate. ATP + Selenate <=> Diphosphate + Adenylyl selenate (R04929, EC 2.7.7.4). Catalysed by bifunctional enzyme CysN/CysC: cysN (K3166_08915); sulfate adenylyltransferase subunit 2: cysD (K3166_08920).
* L-Selenocystathionine => Selenohomocysteine. L-Selenocystathionine + H2O <=> Selenohomocysteine + Ammonia + Pyruvate (R04941, EC 4.4.1.13). Catalysed by cysteine-S-conjugate beta-lyase: metC (K3166_02755).
* Selenohomocysteine => L-Selenomethionine. Selenohomocysteine + 5-Methyltetrahydropteroyltri-L-glutamate <=> L-Selenomethionine + Tetrahydropteroyltri-L-glutamate (R09365, EC 2.1.1.13). Catalysed by 5-methyltetrahydrofolate--homocysteine methyltransferase: metH (K3166_01720).
* L-Selenomethionine => Methaneselenol. L-Selenomethionine + H2O <=> Methaneselenol + Ammonia + 2-Oxobutanoate (R04770, EC 4.4.1.11). Catalysed by methionine-gamma-lyase: K3166_01380.
* L-Selenomethionine => Selenomethionyl-tRNA(Met). ATP + L-Selenomethionine + tRNA(Met) <=> AMP + Diphosphate + Selenomethionyl-tRNA(Met) (R04773, EC 6.1.1.10). Catalysed by methionyl-tRNA synthetase: metG (K3166_06205).
* Selenite => Hydrogen selenide. Hydrogen selenide + 3 NADP+ + 3 H2O <=> Selenite + 3 NADPH + 5 H+ (R03596, EC 1.8.1.9). Catalysed by thioredoxin reductase (NADPH): trxB (K3166_04140), K3166_05090.
* Methylselenic acid => Methaneselenol. 2 NADPH + 2 H+ + Methylselenic acid <=> 2 NADP+ + 2 H2O + Methaneselenol (R09372, EC 1.8.1.9). Catalysed by thioredoxin reductase (NADPH): trxB, K3166_05090.
